Photosynthesis > photophosphorylation > photosystem II > photosynthetic acclimation > non-photochemical quenching (NPQ) > qE/qZ-type quenching > regulatory protein (FLAP1)
Allium sativum, MapMan bin assignment (PLAZA 5.0)

Identifier: 1.1.1.5.3.1.4
Parent bin: Photosynthesis > photophosphorylation > photosystem II > photosynthetic acclimation > non-photochemical quenching (NPQ) > qE/qZ-type quenching

Genes assigned to this bin (2):
- Asa0G03498
- Asa2G06434
